A KEGG organism pathway
Organism: Panthera tigris altaica (Amur tiger) (Eukaryotes > Animals > Mammals > Carnivora)
The steps and any description are KEGG's general ones. This genome's genes are matched to them by orthology.

## Genes
- ATP4A (102964110): ATPase H+/K+ transporting alpha subunit [K01542; EC 7.2.2.19]
- ATP4B (102971257): ATPase H+/K+ transporting beta subunit [K01543; EC 7.2.2.19]
- ATP6V1A (102953506): ATPase H+ transporting V1 subunit A [K02145; EC 7.1.2.2]
- ATP6V0D1 (102963306): V-type H+-transporting ATPase subunit d [K02146]
- ATP6V0D2 (102969069): V-type H+-transporting ATPase subunit d [K02146]
- ATP6V1B1 (102952642): V-type H+-transporting ATPase subunit B [K02147]
- ATP6V1B2 (102968426): V-type H+-transporting ATPase subunit B [K02147]
- ATP6V1C2 (102952239): V-type H+-transporting ATPase subunit C [K02148]
- ATP6V1C1 (102953353): V-type H+-transporting ATPase subunit C [K02148]
- ATP6V1D (102962304): V-type H+-transporting ATPase subunit D [K02149]
- ATP6V1E1 (102953832): V-type H+-transporting ATPase subunit E [K02150]
- ATP6V1E2 (102957768): V-type H+-transporting ATPase subunit E [K02150]
- ATP6V1F (102958331): V-type H+-transporting ATPase subunit F [K02151]
- ATP6V1G3 (102954631): V-type H+-transporting ATPase subunit G [K02152]
- ATP6V1G1 (102956051): V-type H+-transporting ATPase subunit G [K02152]
- ATP6V1G2 (102959480): V-type H+-transporting ATPase subunit G [K02152]
- ATP6V0E1 (102948828): V-type H+-transporting ATPase subunit e [K02153]
- ATP6V0E2 (102959799): V-type H+-transporting ATPase subunit e [K02153]
- ATP6V0A4 (102948629): V-type H+-transporting ATPase subunit a [K02154]
- ATP6V0A1 (102948736): V-type H+-transporting ATPase subunit a [K02154]
- ATP6V0A2 (102958914): V-type H+-transporting ATPase subunit a [K02154]
- 102951254: V-type H+-transporting ATPase 16kDa proteolipid subunit [K02155]
- ATP6V0C (102959851): V-type H+-transporting ATPase 16kDa proteolipid subunit [K02155]
- SLC4A1 (102961544): solute carrier family 4 (anion exchanger), member 1 [K06573]
- SLC12A7 (102964973): solute carrier family 12 (potassium/chloride transporter), member 7 [K13627]
- CA2 (102955030): carbonic anhydrase 2 [K18245; EC 4.2.1.1]

This pathway is Collecting duct acid secretion - Panthera tigris altaica (Amur tiger).
KEGG pathway ptg04966
Class: Organismal Systems > Excretory system
